Organism: Sediminibacillus albus. Proteins placed by automatic annotation (unreviewed entries).

Sub-pathway: D-glyceraldehyde 3-phosphate and acetaldehyde from 2-deoxy-alpha-D-ribose 1-phosphate
Step 2 of 2: deoxyribose-phosphate aldolase (EC 4.1.2.4). Genes: deoC (SAMN05216243_3470, A0A1G9CNX9)
  2-deoxy-D-ribose 5-phosphate = D-glyceraldehyde 3-phosphate + acetaldehyde [RHEA:12821]

Pathway: 2-deoxy-D-ribose 1-phosphate degradation (carbohydrate degradation) in Sediminibacillus albus.
